A KEGG organism pathway
Organism: Aquiluna sp. KACHI24 (Prokaryotes > Bacteria > Actinomycetota > Aquiluna)
Projected from a reference pathway through KEGG orthologs, so not all of it need apply to this organism.
Only part of this genome's gene assignments is listed here.

Reaction sequence 1 (genes listed for only part of it):
1. 5-Phospho-alpha-D-ribose 1-diphosphate <=> 1-(5-Phospho-D-ribosyl)-ATP. 1-(5-Phospho-D-ribosyl)-ATP + Diphosphate <=> ATP + 5-Phospho-alpha-D-ribose 1-diphosphate (R01071, EC 2.4.2.17). Catalysed by ATP phosphoribosyltransferase: hisG (AKACHI_06220).
2. 1-(5-Phospho-D-ribosyl)-ATP => Phosphoribosyl-AMP. 1-(5-Phospho-D-ribosyl)-ATP + H2O <=> Phosphoribosyl-AMP + Diphosphate (R04035, EC 3.6.1.31). Catalysed by phosphoribosyl-ATP pyrophosphohydrolase: hisE (AKACHI_06230).
3. Phosphoribosyl-AMP => 5-(5-Phospho-D-ribosylaminoformimino)-1-(5-phosphoribosyl)-imidazole-4-carboxamide. Reaction R04037.
4. 5-(5-Phospho-D-ribosylaminoformimino)-1-(5-phosphoribosyl)-imidazole-4-carboxamide <=> N-(5'-Phospho-D-1'-ribulosylformimino)-5-amino-1-(5''-phospho-D-ribosyl)-4-imidazolecarboxamide (R04640, EC 5.3.1.16). Catalysed by phosphoribosyl isomerase A: hisA (AKACHI_04600).
5. N-(5'-Phospho-D-1'-ribulosylformimino)-5-amino-1-(5''-phospho-D-ribosyl)-4-imidazolecarboxamide => D-erythro-1-(Imidazol-4-yl)glycerol 3-phosphate. N-(5'-Phospho-D-1'-ribulosylformimino)-5-amino-1-(5''-phospho-D-ribosyl)-4-imidazolecarboxamide + L-Glutamine <=> D-erythro-1-(Imidazol-4-yl)glycerol 3-phosphate + 1-(5'-Phosphoribosyl)-5-amino-4-imidazolecarboxamide + L-Glutamate (R04558, EC 4.3.2.10). Catalysed by imidazole glycerol-phosphate synthase subunit HisF: hisF (AKACHI_06210); imidazole glycerol-phosphate synthase subunit HisH: hisH (AKACHI_04590).
6. D-erythro-1-(Imidazol-4-yl)glycerol 3-phosphate => 3-(Imidazol-4-yl)-2-oxopropyl phosphate. D-erythro-1-(Imidazol-4-yl)glycerol 3-phosphate <=> 3-(Imidazol-4-yl)-2-oxopropyl phosphate + H2O (R03457, EC 4.2.1.19). Catalysed by imidazoleglycerol-phosphate dehydratase: hisB (AKACHI_04580).
7. 3-(Imidazol-4-yl)-2-oxopropyl phosphate <=> L-Histidinol phosphate. L-Histidinol phosphate + 2-Oxoglutarate <=> 3-(Imidazol-4-yl)-2-oxopropyl phosphate + L-Glutamate (R03243, EC 2.6.1.9). Catalysed by histidinol-phosphate aminotransferase: hisC (AKACHI_04570).
8. L-Histidinol phosphate => L-Histidinol. L-Histidinol phosphate + H2O <=> L-Histidinol + Orthophosphate (R03013, EC 3.1.3.15). Catalysed by histidinol-phosphatase: AKACHI_09180.
9. L-Histidinol => L-Histidinal. L-Histidinol + NAD+ <=> L-Histidinal + NADH + H+ (R03012, EC 1.1.1.23). Catalysed by histidinol dehydrogenase: hisD (AKACHI_05300).
10. L-Histidinal => L-Histidine. L-Histidinal + H2O + NAD+ <=> L-Histidine + NADH + H+ (R01163, EC 1.1.1.23). Catalysed by histidinol dehydrogenase: hisD.

Reaction sequence 2 (genes listed for only part of it):
1. L-Histidine => Urocanate. L-Histidine <=> Urocanate + Ammonia (R01168, EC 4.3.1.3). Catalysed by histidine ammonia-lyase: hutH (AKACHI_12640).
2. Urocanate => 4-Imidazolone-5-propanoate. 4-Imidazolone-5-propanoate <=> Urocanate + H2O (R02914, EC 4.2.1.49). Catalysed by urocanate hydratase: hutU (AKACHI_12660).
3. 4-Imidazolone-5-propanoate => N-Formimino-L-glutamate. 4-Imidazolone-5-propanoate + H2O <=> N-Formimino-L-glutamate (R02288, EC 3.5.2.7). Catalysed by imidazolonepropionase: hutI (AKACHI_12650).
4. N-Formimino-L-glutamate => N-Formyl-L-glutamate. Reaction R02286.
5. N-Formyl-L-glutamate => L-Glutamate. Reaction R00525.
- Alternative to steps 4-5: N-Formimino-L-glutamate => L-Glutamate. N-Formimino-L-glutamate + H2O <=> L-Glutamate + Formamide (R02285, EC 3.5.3.8). Catalysed by formiminoglutamase: hutG (AKACHI_12680).

Further reactions:
- Imidazole-4-acetaldehyde => Imidazole-4-acetate. Imidazole-4-acetaldehyde + NAD+ + H2O <=> Imidazole-4-acetate + NADH + H+ (R04065, EC 1.2.1.3). Catalysed by aldehyde dehydrogenase (NAD+): AKACHI_00980.

Name of this pathway: Histidine metabolism - Aquiluna sp. KACHI24
KEGG pathway aqk00340
Class: Metabolism > Amino acid metabolism

Modules complete in this genome:
- Histidine biosynthesis, PRPP => histidine (M00026)
- Histidine degradation, histidine => N-formiminoglutamate => glutamate (M00045)
